Organism: Symmachiella macrocystis. Proteins placed by automatic annotation (unreviewed entries).

Other members. Genes: menC (CA54_49330, A0A5C6BDZ0)

Pathway: 1,4-dihydroxy-2-naphthoate biosynthesis (quinol/quinone metabolism) in Symmachiella macrocystis.
